Pathway: Peptidoglycan biosynthesis - Polynucleobacter sp. SHI2
KEGG pathway poly00550
Organism: Polynucleobacter sp. SHI2 (Prokaryotes > Bacteria > Betaproteobacteria > Polynucleobacter)
Derived from the reference map by orthology, which does not show that the pathway is active here.
Class: Metabolism > Glycan biosynthesis and metabolism

Peptidoglycan is a macromolecule made of long aminosugar strands cross-linked by short peptides. It forms the cell wall in bacteria surrounding the cytoplasmic membrane. The glycan strands are typically comprised of repeating N-acetylglucosamine (GlcNAc) and N-acetylmuramic acid (MurNAc) disaccharides. Each MurNAc is linked to a peptide of three to five amino acid residues. Disaccharide subunits are first assembled on the cytoplasmic side of the bacterial membrane on a polyisoprenoid anchor (lipid I and II). Polymerization of disaccharide subunits by transglycosylases and cross-linking of glycan strands by transpeptidases occur on the other side of the membrane. Bacterial cell wall biosynthesis inhibitors form a major class of antibiotics.

## Reactions
UDP-N-acetyl-alpha-D-glucosamine => UDP-N-acetyl-3-(1-carboxyvinyl)-D-glucosamine. Phosphoenolpyruvate + UDP-N-acetyl-alpha-D-glucosamine <=> UDP-N-acetyl-3-(1-carboxyvinyl)-D-glucosamine + Orthophosphate (R00660, EC 2.5.1.7). Catalysed by UDP-N-acetylglucosamine 1-carboxyvinyltransferase: murA (PSHI2_01110).
UDP-N-acetyl-3-(1-carboxyvinyl)-D-glucosamine => UDP-N-acetylmuramate. UDP-N-acetylmuramate + NAD+ <=> UDP-N-acetyl-3-(1-carboxyvinyl)-D-glucosamine + NADH + H+ (R03191, EC 1.3.1.98). Catalysed by UDP-N-acetylmuramate dehydrogenase: murB (PSHI2_03430).
UDP-N-acetylmuramate => UDP-N-acetylmuramoyl-L-alanine. ATP + UDP-N-acetylmuramate + L-Alanine <=> ADP + Orthophosphate + UDP-N-acetylmuramoyl-L-alanine (R03193, EC 6.3.2.8). Catalysed by UDP-N-acetylmuramate--alanine ligase: murC (PSHI2_01820).
UDP-N-acetylmuramoyl-L-alanine => UDP-N-acetylmuramoyl-L-alanyl-D-glutamate. ATP + UDP-N-acetylmuramoyl-L-alanine + D-Glutamate <=> ADP + Orthophosphate + UDP-N-acetylmuramoyl-L-alanyl-D-glutamate (R02783, EC 6.3.2.9). Catalysed by UDP-N-acetylmuramoylalanine--D-glutamate ligase: murD (PSHI2_01790).
UDP-N-acetylmuramoyl-L-alanyl-gamma-D-glutamyl-L-lysine + D-Alanyl-D-alanine => UDPMurNAc(oyl-L-Ala-D-gamma-Glu-L-Lys-D-Ala-D-Ala). ATP + UDP-N-acetylmuramoyl-L-alanyl-gamma-D-glutamyl-L-lysine + D-Alanyl-D-alanine <=> ADP + Orthophosphate + UDPMurNAc(oyl-L-Ala-D-gamma-Glu-L-Lys-D-Ala-D-Ala) (R04573, EC 6.3.2.10). Catalysed by UDP-N-acetylmuramoyl-tripeptide--D-alanyl-D-alanine ligase: murF (PSHI2_01770).
UDPMurNAc(oyl-L-Ala-D-gamma-Glu-L-Lys-D-Ala-D-Ala) + di-trans,poly-cis-Undecaprenyl phosphate => MurAc(oyl-L-Ala-D-gamma-Glu-L-Lys-D-Ala-D-Ala)-diphospho-undecaprenol. UDPMurNAc(oyl-L-Ala-D-gamma-Glu-L-Lys-D-Ala-D-Ala) + di-trans,poly-cis-Undecaprenyl phosphate <=> UMP + MurAc(oyl-L-Ala-D-gamma-Glu-L-Lys-D-Ala-D-Ala)-diphospho-undecaprenol (R05629, EC 2.7.8.13). Catalysed by phospho-N-acetylmuramoyl-pentapeptide-transferase: mraY (PSHI2_01780).
MurAc(oyl-L-Ala-D-gamma-Glu-L-Lys-D-Ala-D-Ala)-diphospho-undecaprenol => Undecaprenyl-diphospho-N-acetylmuramoyl-(N-acetylglucosamine)-L-alanyl-gamma-D-glutamyl-L-lysyl-D-alanyl-D-alanine. MurAc(oyl-L-Ala-D-gamma-Glu-L-Lys-D-Ala-D-Ala)-diphospho-undecaprenol + UDP-N-acetyl-alpha-D-glucosamine <=> Undecaprenyl-diphospho-N-acetylmuramoyl-(N-acetylglucosamine)-L-alanyl-gamma-D-glutamyl-L-lysyl-D-alanyl-D-alanine + UDP (R05662, EC 2.4.1.227). Catalysed by UDP-N-acetylglucosamine--N-acetylmuramyl-(pentapeptide) pyrophosphoryl-undecaprenol N-acetylglucosamine transferase: murG (PSHI2_01810).
UDP-N-acetylmuramoyl-L-alanyl-D-glutamate => UDP-N-acetylmuramoyl-L-alanyl-gamma-D-glutamyl-meso-2,6-diaminopimelate. ATP + UDP-N-acetylmuramoyl-L-alanyl-D-glutamate + meso-2,6-Diaminoheptanedioate <=> ADP + Orthophosphate + UDP-N-acetylmuramoyl-L-alanyl-gamma-D-glutamyl-meso-2,6-diaminopimelate (R02788, EC 6.3.2.13). Catalysed by UDP-N-acetylmuramoyl-L-alanyl-D-glutamate--2,6-diaminopimelate ligase: murE (PSHI2_01760).
UDP-N-acetylmuramoyl-L-alanyl-gamma-D-glutamyl-meso-2,6-diaminopimelate + D-Alanyl-D-alanine => UDP-N-acetylmuramoyl-L-alanyl-D-glutamyl-6-carboxy-L-lysyl-D-alanyl-D-alanine. ATP + UDP-N-acetylmuramoyl-L-alanyl-gamma-D-glutamyl-meso-2,6-diaminopimelate + D-Alanyl-D-alanine <=> ADP + Orthophosphate + UDP-N-acetylmuramoyl-L-alanyl-D-glutamyl-6-carboxy-L-lysyl-D-alanyl-D-alanine (R04617, EC 6.3.2.10). Catalysed by UDP-N-acetylmuramoyl-tripeptide--D-alanyl-D-alanine ligase: murF.
UDP-N-acetylmuramoyl-L-alanyl-D-glutamyl-6-carboxy-L-lysyl-D-alanyl-D-alanine + di-trans,poly-cis-Undecaprenyl phosphate => Undecaprenyl-diphospho-N-acetylmuramoyl-L-alanyl-D-glutamyl-meso-2,6-diaminopimeloyl-D-alanyl-D-alanine. UDP-N-acetylmuramoyl-L-alanyl-D-glutamyl-6-carboxy-L-lysyl-D-alanyl-D-alanine + di-trans,poly-cis-Undecaprenyl phosphate <=> UMP + Undecaprenyl-diphospho-N-acetylmuramoyl-L-alanyl-D-glutamyl-meso-2,6-diaminopimeloyl-D-alanyl-D-alanine (R05630, EC 2.7.8.13). Catalysed by phospho-N-acetylmuramoyl-pentapeptide-transferase: mraY.
Undecaprenyl-diphospho-N-acetylmuramoyl-L-alanyl-D-glutamyl-meso-2,6-diaminopimeloyl-D-alanyl-D-alanine => Undecaprenyl-diphospho-N-acetylmuramoyl-(N-acetylglucosamine)-L-alanyl-D-glutamyl-meso-2,6-diaminopimeloyl-D-alanyl-D-alanine. Undecaprenyl-diphospho-N-acetylmuramoyl-L-alanyl-D-glutamyl-meso-2,6-diaminopimeloyl-D-alanyl-D-alanine + UDP-N-acetyl-alpha-D-glucosamine <=> Undecaprenyl-diphospho-N-acetylmuramoyl-(N-acetylglucosamine)-L-alanyl-D-glutamyl-meso-2,6-diaminopimeloyl-D-alanyl-D-alanine + UDP (R05032, EC 2.4.1.227). Catalysed by UDP-N-acetylglucosamine--N-acetylmuramyl-(pentapeptide) pyrophosphoryl-undecaprenol N-acetylglucosamine transferase: murG.
UDP-N-acetyl-3-(1-carboxyvinyl)-D-glucosamine => UDP-N-acetylmuramate. UDP-N-acetylmuramate + NADP+ <=> UDP-N-acetyl-3-(1-carboxyvinyl)-D-glucosamine + NADPH + H+ (R03192, EC 1.3.1.98). Catalysed by UDP-N-acetylmuramate dehydrogenase: murB.
D-Alanine <=> D-Alanyl-D-alanine. ATP + 2 D-Alanine <=> ADP + Orthophosphate + D-Alanyl-D-alanine (R01150, EC 6.3.2.4). Catalysed by D-alanine-D-alanine ligase: ddlB (PSHI2_01830).
trans,trans-Farnesyl diphosphate => di-trans,poly-cis-Undecaprenyl diphosphate. trans,trans-Farnesyl diphosphate + 8 Isopentenyl diphosphate <=> di-trans,poly-cis-Undecaprenyl diphosphate + 8 Diphosphate (R06447, EC 2.5.1.31). Catalysed by undecaprenyl diphosphate synthase: uppS (PSHI2_12490).
di-trans,poly-cis-Undecaprenyl diphosphate => di-trans,poly-cis-Undecaprenyl phosphate. di-trans,poly-cis-Undecaprenyl diphosphate + H2O <=> di-trans,poly-cis-Undecaprenyl phosphate + Orthophosphate (R05627, EC 3.6.1.27). Catalysed by undecaprenyl-diphosphatase: uppP2 (PSHI2_03130).

## Other genes on the map
ftsI (PSHI2_01750): (GenBank) peptidoglycan synthetase FtsI [K03587; EC 3.4.16.4]
ftsW (PSHI2_01800): (GenBank) putative lipid II flippase FtsW [K03588; EC 2.4.99.28]
mtgA (PSHI2_07790): (GenBank) monofunctional biosynthetic peptidoglycan transglycosylase [K03814; EC 2.4.99.28]
mrcA (PSHI2_00950): (GenBank) penicillin-binding protein 1A [K05366; EC 2.4.99.28, 3.4.16.4]
mrdA (PSHI2_23210): (GenBank) penicillin-binding protein [K05515; EC 3.4.16.4]
mrdB (PSHI2_23220): (GenBank) rod shape-determining protein RodA [K05837; EC 2.4.99.28]
dacB (PSHI2_20840): (GenBank) peptidase [K07259; EC 3.4.16.4, 3.4.21.-]
